Fatty acid biosynthesis in Shimia gijangensis

Class: Lipid metabolism. Proteins placed by automatic annotation (unreviewed entries).

Member: enoyl-[acyl-carrier-protein] reductase (NADH) (EC 1.3.1.9). Genes: SAMN05444000_103299 (A0A1M6EU55), SAMN05444000_107133 (A0A1M6IIF2)
  a 2,3-saturated acyl-[ACP] + NAD(+) = a (2E)-enoyl-[ACP] + NADH + H(+) [RHEA:10240]
Member: beta-ketoacyl-[acyl-carrier-protein] synthase III (EC 2.3.1.180). Genes: fabH (SAMN05444000_103103, A0A1M6E455)
  malonyl-[ACP] + acetyl-CoA + H(+) = 3-oxobutanoyl-[ACP] + CO2 + CoA [RHEA:12080]
Member: 3-hydroxyacyl-[acyl-carrier-protein] dehydratase (EC 4.2.1.59). Genes: SAMN05444000_107136 (A0A1M6IIZ3)
  a (3R)-hydroxyacyl-[ACP] = a (2E)-enoyl-[ACP] + H2O [RHEA:13097]
Member: 3-oxoacyl-[acyl-carrier-protein] reductase (EC 1.1.1.100). Genes: SAMN05444000_103189 (A0A1M6EF43)
  a (3R)-hydroxyacyl-[ACP] + NADP(+) = a 3-oxoacyl-[ACP] + NADPH + H(+) [RHEA:17397]
Member: beta-ketoacyl-[acyl-carrier-protein] synthase I (EC 2.3.1.41); beta-ketoacyl-[acyl-carrier-protein] synthase II (EC 2.3.1.179). Genes: SAMN05444000_103193 (A0A1M6EF81)
  a fatty acyl-[ACP] + malonyl-[ACP] + H(+) = a 3-oxoacyl-[ACP] + holo-[ACP] + CO2 [RHEA:22836]
  (9Z)-hexadecenoyl-[ACP] + malonyl-[ACP] + H(+) = 3-oxo-(11Z)-octadecenoyl-[ACP] + holo-[ACP] + CO2 [RHEA:55040]
Other members. Genes: acpP (SAMN05444000_103190, A0A1M6EF96), SAMN05444000_11760 (A0A1M6P3Z4), SAMN05444000_13617 (A0A1M6T8R5)
